Organism: Sus scrofa

Inferred computationally, by protein orthology, from the curated human pathway; names of forms and residue numbers follow that pathway's proteins.

Steps, following the curated links (steps without a link are placed after those that make their inputs):

1. NAALADases hydrolyse NAAG
Inputs: H2O + NAAG
Outputs: L-Glu + NAASP
Takes place in: cytosol
Catalyst: NAALADases [plasma membrane], dipeptidase activity (EC 3.4.13.21, 3.4.13.19, 3.4.13.18)
Where:
  NAAG = Ac-Asp-Glu(3-)
  L-Glu = L-glutamate(1-)
  NAASP = N-acetyl-L-aspartate(2-)
  NAALADases = any of FOLH1 dimer, NAALAD2 dimer
  FOLH1 dimer = complex of 2 FOLH1B
  NAALAD2 dimer = complex of 2 NAALAD2
PMID: 19678840, 14716746, 16467855, 10085079, 22304711
Followed by: step 7, step 2, step 6

2. ASPA deacetylates NAASP to acetate and L-aspartate
Inputs: H2O + NAASP
Outputs: L-Asp + CH3COO-
Takes place in: cytosol
Catalyst: ASPA:Zn2+ dimer, aspartoacylase activity (EC 3.5.1.15)
Where:
  L-Asp = L-aspartate(1-)
  CH3COO- = acetic acid
  ASPA:Zn2+ dimer = complex of 2 ASPA:Zn2+
  ASPA:Zn2+ = complex of Zn2+, ASPA
PMID: 16669630, 17027983, 17194761
Followed by: step 3, step 5, step 10

3. aspartate + glutamine + ATP <=> asparagine + glutamate + AMP + pyrophosphate [ASNS]
Inputs: H2O + L-Asp + ATP + L-Gln
Outputs: H+ + L-Glu + PPi + AMP + L-Asn
Takes place in: cytosol
Catalyst: ASNS dimer, asparagine synthase (glutamine-hydrolyzing) activity (EC 6.3.5.4)
Where:
  L-Gln = L-glutamine zwitterion
  L-Asn = L-asparagine zwitterion
  ASNS dimer = complex of 2 ASNS
PMID: 2564390
Leads on, in another pathway, to: PPA1 hydrolyzes pyrophosphate to orthophosphate

4. ASPG hydrolyses L-Asn to L-Asp
Inputs: H2O + L-Asn
Outputs: L-Asp + NH4+
Takes place in: cytosol
Catalyst: ASPG, asparaginase activity (EC 3.5.1.1)
PMID: 24657844
Followed by: step 5, step 10

5. PXLP-K259-GOT1 transaminates 2-OG and L-Asp
Inputs: L-Asp + 2OG
Outputs: OA + L-Glu
Takes place in: cytosol
Catalyst: PXLP-K259-GOT1 dimer, L-aspartate:2-oxoglutarate transaminase activity (EC 2.6.1.1)
Where:
  2OG = 2-oxoglutarate(2-)
  OA = oxaloacetate(2-)
  PXLP-K259-GOT1 dimer = complex of 2 PXLP-K259-GOT1
  PXLP-K259-GOT1: with N6-pyridoxal phosphate-L-lysine at 259
PMID: 2241899, 30365304
Follows, from another pathway: SLC25A11 exchanges 2-OG and MAL; Exchange of cytosolic 2-oxoadipate for mitochondrial 2-oxoglutarate
Followed by: step 6
Leads on, in another pathway, to: SLC25A18,22 import L-Glu, H+; ME1 tetramer decarboxylates OA to PYR; MDH1 reduces OA

6. SLC25A12,13 exchange L-Glu and L-Asp
Inputs: L-Asp [mitochondrial matrix] + H+ [cytosol] + L-Glu [cytosol]
Outputs: L-Glu [mitochondrial matrix] + L-Asp [cytosol] + H+ [mitochondrial matrix]
Catalyst: SLC25A12,13 [mitochondrial inner membrane], acidic amino acid transmembrane transporter activity
Where:
  SLC25A12,13 = any of SLC25A12:Ca2+, SLC25A13:Ca2+
  SLC25A12:Ca2+ = complex of Ca2+, SLC25A12
  SLC25A13:Ca2+ = complex of Ca2+, SLC25A13
PMID: 11566871, 36967723, 19641205, 32740958, 10369257, 12602510, 35008954, 10642534
Follows, from another pathway: GOT2 transaminates OA and L-Glu
Followed by: step 5, step 10
Leads on, in another pathway, to: GOT2 transaminates OA and L-Glu

7. L-glutamate + oxaloacetate => 2-oxoglutarate + L-aspartate
Inputs: OA + L-Glu
Outputs: 2OG + L-Asp
Takes place in: cytosol
Catalyst: PXLP-K259-GOT1 dimer, L-aspartate:2-oxoglutarate transaminase activity (EC 2.6.1.1)
PMID: 2241899
Followed by: step 10
Leads on, in another pathway, to: ASS1 tetramer:NMRAL1 dimer:NADPH transforms L-Asp and L-Cit to ARSUA

8. acetyl-CoA + L-aspartate => CoA + H(+) + N-acetyl-L-aspartate
Inputs: L-Asp + Ac-CoA
Outputs: CoA + NAASP + H+
Takes place in: mitochondrial matrix
Catalyst: NAT8L (ASPNAT), L-aspartate N-acetyltransferase activity (EC 2.3.1.17)
Where:
  Ac-CoA = acetyl-CoA(4-)
  CoA = coenzyme A(4-)
PMID: 27045997, 19807691, 24155240

9. GOT2 dimer transaminates L-Asp
Inputs: L-Asp + 2OG
Outputs: L-Glu + OA
Takes place in: mitochondrial matrix
Catalyst: GOT2 dimer, L-aspartate:2-oxoglutarate transaminase activity (EC 2.6.1.1)
Where:
  GOT2 dimer = complex of 2 PXLP-K279-GOT2
  PXLP-K279-GOT2: with N6-pyridoxal phosphate-L-lysine at 279
PMID: 4052435

10. H(+) + L-cysteate => CO2 + taurine
Inputs: H+ + GADL1 substrates
Outputs: GADL1 products + CO2
Takes place in: cytosol
Catalyst: PXLP-K333-GADL1 dimer, carboxy-lyase activity (EC 4.1.1)
Where:
  GADL1 substrates = any of L-Asp, CSA, CYSA
  CSA = 3-sulfino-L-alanine(1-)
  CYSA = L-cysteate(1-)
  GADL1 products = any of b-Ala, HTAU, TAU
  b-Ala = beta-alanine zwitterion
  HTAU = hypotaurine zwitterion
  TAU = taurine zwitterion
  PXLP-K333-GADL1 dimer = complex of 2 PXLP-K333-GADL1
  PXLP-K333-GADL1: with N6-pyridoxal phosphate-L-lysine at 333
PMID: 29372909, 22718265, 23038267

Participating genes (11): ASNS, ASPA, ASPG, ASPNAT, FOLH1B, GADL1, GOT1, GOT2, NAALAD2, SLC25A12, SLC25A13

Name of the pathway: Aspartate and asparagine metabolism
Reactome R-SSC-8963693; GO: obsolete L-amino acid metabolic process (GO:0170033)

Part of: Amino acid and derivative metabolism

PMID: 1094924, 371355